RNA processing > pre-mRNA splicing > spliceosome assembly and disassembly > assembly factor (GEMIN2)
Carpinus fangiana, MapMan bin assignment (PLAZA 5.0)

Identifier: 16.2.7.2
Parent bin: RNA processing > pre-mRNA splicing > spliceosome assembly and disassembly

Genes assigned to this bin (1):
- Cfa015780
